L-histidine degradation into L-glutamate in Flavobacterium silvisoli

Class: Amino-acid degradation. Proteins placed by automatic annotation (unreviewed entries).

Sub-pathway: N-formimidoyl-L-glutamate from L-histidine
Step 1 of 3: histidine ammonia-lyase (EC 4.3.1.3). Genes: hutH (EZL74_05440, A0A4Q9Z4A9)
  L-histidine = trans-urocanate + NH4(+) [RHEA:21232]
Step 2 of 3: urocanate hydratase (EC 4.2.1.49). Genes: EZL74_12050 (A0A4Q9YPV1)
  4-imidazolone-5-propanoate = trans-urocanate + H2O [RHEA:13101]
Step 3 of 3: imidazolonepropionase (EC 3.5.2.7). Genes: hutI (EZL74_11985, A0A4Q9YQD3)
  4-imidazolone-5-propanoate + H2O = N-formimidoyl-L-glutamate [RHEA:23660]
